Pathway: beta-Lactam resistance - Clostridium butyricum
KEGG pathway cbut01501
Organism: Clostridium butyricum (Prokaryotes > Bacteria > Clostridia > Clostridium)
Derived from the reference map by orthology, which does not show that the pathway is active here.
Class: Human Diseases > Drug resistance: antimicrobial

[Interactions and regulation (reference wiring, genes placed by orthology)]
- ATN24_16260 [penP]/ATN24_06665 [penP] inhibits beta-Lactam antibiotics.
- beta-Lactam antibiotics inhibits ATN24_06215 [mrcA] and ATN24_04130 [mrdA].
- beta-Lactam antibiotics indirectly activates ATN24_08220 [oppA] group (ATN24_08220 [oppA], ATN24_03305 [oppA], ATN24_08200 [oppB], ATN24_08205 [oppC], ATN24_08210 [oppD], ATN24_08215 [oppF]).
- beta-Lactam antibiotics activates ATN24_02725 [blaR1]/ATN24_02730 [blaR1]/ATN24_18840 [blaR1].
- ATN24_02725 [blaR1]/ATN24_02730 [blaR1]/ATN24_18840 [blaR1] inhibits ATN24_02720 [blaI]/ATN24_18835 [blaI].
- ATN24_02720 [blaI]/ATN24_18835 [blaI] represses expression of ATN24_16260 [penP]/ATN24_06665 [penP].

[Genes]
- ATN24_08220: peptide ABC transporter substrate-binding protein [K15580]
- ATN24_03305: peptide ABC transporter substrate-binding protein [K15580]
- ATN24_08200: peptide ABC transporter permease [K15581]
- ATN24_08205: diguanylate cyclase [K15582]
- ATN24_08210: peptide ABC transporter ATP-binding protein [K15583]
- ATN24_08215: peptide ABC transporter ATP-binding protein [K10823]
- ATN24_02725: transcriptional regulator [K02172]
- ATN24_02730: protease [K02172]
- ATN24_18840: peptidase M56 [K02172]
- ATN24_02720: transcriptional regulator [K02171]
- ATN24_18835: transcriptional regulator [K02171]
- ATN24_16260: hypothetical protein [K17836; EC 3.5.2.6]
- ATN24_06665: serine hydrolase [K17836; EC 3.5.2.6]
- ATN24_06215: peptidase [K05366; EC 2.4.99.28, 3.4.16.4]
- ATN24_04130: penicillin-binding protein [K05515; EC 3.4.16.4]

[Modules complete in this genome]
- beta-Lactam resistance, Bla system (M00627)
